MapMan bin: DNA damage response > DNA damage sensing and signalling > DNA damage checkpoint activation > 9-1-1 DNA damage sensor complex > component RAD1-LIKE
Species: Carica papaya
Database: MapMan bin assignment (PLAZA 5.0)
Identifier: 14.1.3.2.2
Parent bin: DNA damage response > DNA damage sensing and signalling > DNA damage checkpoint activation > 9-1-1 DNA damage sensor complex

Genes assigned to this bin (1):
- Cpa.g.sc87.105
